Thiamine metabolism - Chlamydia buteonis
KEGG pathway cbue00730
Organism: Chlamydia buteonis (Prokaryotes > Bacteria > Chlamydiota > Chlamydia)
Derived from the reference map by orthology, which does not show that the pathway is active here.
Class: Metabolism > Metabolism of cofactors and vitamins

## Thiamine salvage pathway, HMP/HET => TMP (module M00899, partly present)
1) 5-(2-Hydroxyethyl)-4-methylthiazole => 4-Methyl-5-(2-phosphooxyethyl)thiazole. ATP + 5-(2-Hydroxyethyl)-4-methylthiazole <=> ADP + 4-Methyl-5-(2-phosphooxyethyl)thiazole (R04448, EC 2.7.1.50). Catalysed by hydroxyethylthiazole kinase: thiM (HBN95_04450).
2) New starting compound: 4-Amino-5-hydroxymethyl-2-methylpyrimidine => 4-Amino-2-methyl-5-(phosphooxymethyl)pyrimidine. Reaction R03471. No gene is listed for this step.
3) 4-Amino-2-methyl-5-(phosphooxymethyl)pyrimidine => 4-Amino-5-hydroxymethyl-2-methylpyrimidine diphosphate. Reaction R04509. No gene is listed for this step.
4) 4-Amino-5-hydroxymethyl-2-methylpyrimidine diphosphate + 4-Methyl-5-(2-phosphooxyethyl)thiazole => Thiamin monophosphate. 4-Amino-5-hydroxymethyl-2-methylpyrimidine diphosphate + 4-Methyl-5-(2-phosphooxyethyl)thiazole <=> Diphosphate + Thiamin monophosphate (R03223, EC 2.5.1.3). Catalysed by thiamine-phosphate pyrophosphorylase: thiE (HBN95_04455).

## Further reactions
- 4-Amino-5-hydroxymethyl-2-methylpyrimidine diphosphate + 2-(2-Carboxy-4-methylthiazol-5-yl)ethyl phosphate => Thiamin monophosphate. 4-Amino-5-hydroxymethyl-2-methylpyrimidine diphosphate + 2-(2-Carboxy-4-methylthiazol-5-yl)ethyl phosphate <=> Thiamin monophosphate + Diphosphate + CO2 (R10712, EC 2.5.1.3). Catalysed by thiamine-phosphate pyrophosphorylase: thiE.
- Thiamin diphosphate => Thiamin triphosphate. Thiamin diphosphate + ADP <=> Thiamin triphosphate + AMP (R11319, EC 2.7.4.3). Catalysed by adenylate kinase: HBN95_01810, HBN95_02825.
- D-Glyceraldehyde 3-phosphate + Pyruvate => 1-Deoxy-D-xylulose 5-phosphate. Pyruvate + D-Glyceraldehyde 3-phosphate <=> 1-Deoxy-D-xylulose 5-phosphate + CO2 (R05636, EC 2.2.1.7). Catalysed by 1-deoxy-D-xylulose-5-phosphate synthase: HBN95_03955.
- [Enzyme]-cysteine + L-Cysteine => [Enzyme]-S-sulfanylcysteine. [Enzyme]-cysteine + L-Cysteine <=> [Enzyme]-S-sulfanylcysteine + L-Alanine (R07460, EC 2.8.1.7). Catalysed by cysteine desulfurase: HBN95_01025, HBN95_03505.
